Organism: Olea europaea
Source: MapMan bin assignment (PLAZA 5.0)

Genes assigned to this bin (2):
- Oeu039015.1
- Oeu017562.1

MapMan bin: RNA processing > mRNA silencing > miRNA pathway > miRNA uridylation and cytidylation > uridylyltransferase (HESO1)
Identifier: 16.9.2.9.1
Parent bin: RNA processing > mRNA silencing > miRNA pathway > miRNA uridylation and cytidylation
